N-acetylneuraminate degradation in Thermosediminibacter litoriperuensis

Class: Amino-sugar metabolism. Proteins placed by automatic annotation (unreviewed entries).

Sub-pathway: D-fructose 6-phosphate from N-acetylneuraminate
Step 5 of 5: glucosamine-6-phosphate deaminase (EC 3.5.99.6). Genes: nagB (LZ11_01425, A0A5S5AQS0)
  alpha-D-glucosamine 6-phosphate + H2O = beta-D-fructose 6-phosphate + NH4(+) [RHEA:12172]
